Organism: Streptomyces benahoarensis. Proteins placed by automatic annotation (unreviewed entries).

Sub-pathway: L-glutamate 5-semialdehyde from L-glutamate
Step 1 of 2: glutamate 5-kinase (EC 2.7.2.11). Genes: proB (FNZ23_23835, A0A553YWH8)
  L-glutamate + ATP = L-glutamyl 5-phosphate + ADP [RHEA:14877]
Step 2 of 2: glutamate-5-semialdehyde dehydrogenase (EC 1.2.1.41). Genes: proA (FNZ23_08705, A0A553ZMI6)
  L-glutamate 5-semialdehyde + phosphate + NADP(+) = L-glutamyl 5-phosphate + NADPH + H(+) [RHEA:19541]

Sub-pathway: L-proline from L-glutamate 5-semialdehyde
Step 1 of 1: pyrroline-5-carboxylate reductase (EC 1.5.1.2). Genes: proC (FNZ23_29095, A0A553XS64)
  L-proline + NAD(+) = (S)-1-pyrroline-5-carboxylate + NADH + 2 H(+) [RHEA:14105]
  L-proline + NADP(+) = (S)-1-pyrroline-5-carboxylate + NADPH + 2 H(+) [RHEA:14109]

Not placed at a step:
Other members. Genes: rocD (FNZ23_29180, A0A553XRF5)

Pathway: L-proline biosynthesis (amino-acid biosynthesis) in Streptomyces benahoarensis.
